Organism: Eragrostis curvula
Source: MapMan bin assignment (PLAZA 5.0)

Genes assigned to this bin (6):
EJB05_00381, EJB05_05470, EJB05_08300, EJB05_21965, EJB05_32457, EJB05_52825

MapMan bin: RNA biosynthesis > transcriptional regulation > Homeobox  transcription factor superfamily > transcription factor (HD-ZIP III)
Identifier: 15.5.3.2
Parent bin: RNA biosynthesis > transcriptional regulation > Homeobox  transcription factor superfamily
